A KEGG organism pathway
Organism: Campylobacter concisus 13826 (Prokaryotes > Bacteria > Campylobacterota > Campylobacter)
Projected from a reference pathway through KEGG orthologs, so not all of it need apply to this organism.

## Reactions
Hexadecanoic acid <=> Palmitoyl-CoA. ATP + Hexadecanoic acid + CoA <=> AMP + Palmitoyl-CoA + Diphosphate (R01280, EC 6.2.1.3). Catalysed by long-chain-fatty-acid---CoA ligase: CCC13826_1773.
Acyl-carrier protein + Long-chain fatty acid <=> Long-chain acyl-[acyl-carrier protein]. ATP + Long-chain fatty acid + Acyl-carrier protein <=> AMP + Diphosphate + Long-chain acyl-[acyl-carrier protein] (R01406, EC 6.2.1.20). Catalysed by acyl-[acyl-carrier-protein]-phospholipid O-acyltransferase / long-chain-fatty-acid--[acyl-carrier-protein] ligase: aas (CCC13826_1923).
Aldehyde <=> Fatty acid. Aldehyde + NAD+ + H2O <=> Fatty acid + NADH + H+ (R00631, EC 1.2.1.3). Catalysed by aldehyde dehydrogenase (NAD+): aldB (CCC13826_1326).

The pathway described above: Fatty acid degradation - Campylobacter concisus 13826
KEGG pathway cco00071
Class: Metabolism > Lipid metabolism

## Modules complete in this genome
beta-Oxidation, acyl-CoA synthesis (M00086)
